MapMan bin: RNA processing > pre-mRNA splicing > U2-type-intron-specific major spliceosome > U5 small nuclear ribonucleoprotein particle (snRNP) > protein factor (PRPF6/PRP1/STA1)
Species: Fragaria vesca
Database: MapMan bin assignment (PLAZA 5.0)
Identifier: 16.2.1.4.5
Parent bin: RNA processing > pre-mRNA splicing > U2-type-intron-specific major spliceosome > U5 small nuclear ribonucleoprotein particle (snRNP)

Genes assigned to this bin (2):
- FvH4_2g13420
- FvH4_5g31520
